protein > synthesis > ribosomal protein > prokaryotic > chloroplast > 30S subunit > S14
Eucalyptus grandis, MapMan bin assignment (MapMan 3, Phytozome 201)

Identifier: 29.2.1.1.1.1.14
Parent bin: protein > synthesis > ribosomal protein > prokaryotic > chloroplast > 30S subunit

Genes assigned to this bin (1):
- EUGRSUZ_C02020
